trehalose biosynthesis V

Organism: Pseudomonas fluorescens SBW25
Source: PFLU216595Cyc 22.5 (computationally predicted pathway/genome database)

Identifier: PWY-2661
Pathway class: Trehalose Biosynthesis
Evidence: computational

Steps:
1. a glycogen + n H2O => n maltodextrin (EC 3.2.1.68; RXN-4301)
   enzyme: isoamylase, encoded by glgX (PFLU_RS16435); evidence: computational, PMID 15189570
2. a maltodextrin => a maltooligosyl-trehalose (EC 5.4.99.15; 5.4.99.15-RXN)
   enzyme: malto-oligosyltrehalose synthase, encoded by PFLU_RS16425
3. a maltooligosyl-trehalose + H2O => a maltodextrin + α,α-trehalose (EC 3.2.1.141; 3.2.1.141-RXN)
   enzyme: malto-oligosyltrehalose trehalohydrolase, encoded by treZ (PFLU_RS16415)

Genes (3): glgX, PFLU_RS16425, treZ
